L-histidine biosynthesis in Ruegeria profundi

Class: Amino-acid biosynthesis. Proteins placed by automatic annotation (unreviewed entries).

Sub-pathway: L-histidine from 5-phospho-alpha-D-ribose 1-diphosphate
Step 1 of 9: ATP phosphoribosyltransferase (EC 2.4.2.17). Genes: AVO44_19785 (A0A0X3TKQ2)
  1-(5-phospho-beta-D-ribosyl)-ATP + diphosphate = 5-phospho-alpha-D-ribose 1-diphosphate + ATP [RHEA:18473]
Step 2 of 9: phosphoribosyl-ATP diphosphatase (EC 3.6.1.31). Genes: hisE (AVO44_09240, A0A0X3TXU3)
  1-(5-phospho-beta-D-ribosyl)-ATP + H2O = 1-(5-phospho-beta-D-ribosyl)-5'-AMP + diphosphate + H(+) [RHEA:22828]
Step 3 of 9: phosphoribosyl-AMP cyclohydrolase (EC 3.5.4.19); phosphoribosyl-ATP diphosphatase (EC 3.6.1.31). Genes: hisI (AVO44_00450, A0A0X3U3K6)
  1-(5-phospho-beta-D-ribosyl)-5'-AMP + H2O = 1-(5-phospho-beta-D-ribosyl)-5-[(5-phospho-beta-D-ribosylamino)methylideneamino]imidazole-4-carboxamide [RHEA:20049]
  1-(5-phospho-beta-D-ribosyl)-ATP + H2O = 1-(5-phospho-beta-D-ribosyl)-5'-AMP + diphosphate + H(+) [RHEA:22828]
Step 4 of 9: 1-(5-phosphoribosyl)-5-[(5-phosphoribosylamino)methylideneamino]imidazole-4-carboxamide isomerase (EC 5.3.1.16). Genes: hisA (AVO44_09225, A0A0X3TUJ5), hisA (AVO44_02325, A0A0X3U2T7)
  1-(5-phospho-beta-D-ribosyl)-5-[(5-phospho-beta-D-ribosylamino)methylideneamino]imidazole-4-carboxamide = 5-[(5-phospho-1-deoxy-D-ribulos-1-ylimino)methylamino]-1-(5-phospho-beta-D-ribosyl)imidazole-4-carboxamide [RHEA:15469]
Step 5 of 9: imidazole glycerol-phosphate synthase (EC 4.3.2.10). Genes: hisF (AVO44_09235, A0A0X3TUL2)
  5-[(5-phospho-1-deoxy-D-ribulos-1-ylimino)methylamino]-1-(5-phospho-beta-D-ribosyl)imidazole-4-carboxamide + L-glutamine = D-erythro-1-(imidazol-4-yl)glycerol 3-phosphate + 5-amino-1-(5-phospho-beta-D-ribosyl)imidazole-4-carboxamide + L-glutamate + H(+) [RHEA:24793]
Step 5 of 9: imidazole glycerol-phosphate synthase (EC 4.3.2.10); glutaminase (EC 3.5.1.2). Genes: hisH (AVO44_09215, A0A0X3TWG2)
  5-[(5-phospho-1-deoxy-D-ribulos-1-ylimino)methylamino]-1-(5-phospho-beta-D-ribosyl)imidazole-4-carboxamide + L-glutamine = D-erythro-1-(imidazol-4-yl)glycerol 3-phosphate + 5-amino-1-(5-phospho-beta-D-ribosyl)imidazole-4-carboxamide + L-glutamate + H(+) [RHEA:24793]
  L-glutamine + H2O = L-glutamate + NH4(+) [RHEA:15889]
Step 6 of 9: imidazoleglycerol-phosphate dehydratase (EC 4.2.1.19). Genes: hisB (AVO44_09210, A0A0X3U1B1)
  D-erythro-1-(imidazol-4-yl)glycerol 3-phosphate = 3-(imidazol-4-yl)-2-oxopropyl phosphate + H2O [RHEA:11040]
Step 7 of 9: histidinol-phosphate transaminase (EC 2.6.1.9). Genes: hisC (AVO44_10265, A0A0X3TWY8)
  L-histidinol phosphate + 2-oxoglutarate = 3-(imidazol-4-yl)-2-oxopropyl phosphate + L-glutamate [RHEA:23744]
Step 8 of 9: histidinol-phosphatase (EC 3.1.3.15). Genes: AVO44_09520 (A0A0X3TX14)
  L-histidinol phosphate + H2O = L-histidinol + phosphate [RHEA:14465]
Step 9 of 9: histidinol dehydrogenase (EC 1.1.1.23). Genes: hisD (AVO44_19915, A0A0X3TDI1)
  L-histidinol + 2 NAD(+) + H2O = L-histidine + 2 NADH + 3 H(+) [RHEA:20641]
